Glycosylphosphatidylinositol-anchor biosynthesis in Streptomyces vietnamensis

Class: Glycolipid biosynthesis. Proteins placed by automatic annotation (unreviewed entries).

Other members. Genes: SVTN_24400 (A0A0B5IBL0), SVTN_17740 (A0A0B5IJL6), SVTN_23820 (A0A0B5INE8)
